One subsystem of Path2Models BMID000000140358, a genome-scale metabolic model of Xanthomonas campestris pv. vesicatoria (strain 85-10): 2 reactions and 1 gene.
The model assigns no subsystems; reactions are grouped by the KEGG pathway of their KEGG reaction, so a group may be only a fragment of its pathway. Arrows are two-way because the pipeline did not curate directions.

reaction | equation | compartment | EC | gene rule | PMID
(N-Acetylneuraminyl)-galactosylglucosylceramide N-acetylgalactosaminyltransferase | H(+) + UDP + beta-D-GalNAc-(1->4)-[alpha-Neu5Ac-(2->3)]-beta-D-Gal-(1->4)-beta-D-Glc-(1<->1')-Cer <=> UDP-N-acetyl-alpha-D-galactosamine + alpha-N-acetylneuraminyl-(2->3)-alpha-D-galactosyl-(1->4)-beta-D-glucosyl-(1<->1)-ceramide | intracellular | 2.4.1.165, 2.4.1.92 | XCV3209 | -
N-Acetyl-D-galactosaminyl-(N-acetylneuraminyl)-D-galactosyl-D- glucosylceramide N-acetylhexosaminohydrolase | H2O + beta-D-GalNAc-(1->4)-[alpha-Neu5Ac-(2->3)]-beta-D-Gal-(1->4)-beta-D-Glc-(1<->1')-Cer <=> N-acetyl-D-galactosamine + alpha-N-acetylneuraminyl-(2->3)-alpha-D-galactosyl-(1->4)-beta-D-glucosyl-(1<->1)-ceramide | intracellular | 3.2.1.52 | XCV3209 | -

Subsystem: Glycosphingolipid biosynthesis - ganglio series